MapMan bin: RNA processing > pre-RNA group-I/-II intron splicing > CFM-type RNA splicing factor activities > plastidial CFM-type RNA splicing factor activities > CRS2-CAF RNA splicing factor complexes
Species: Solanum tuberosum
Database: MapMan bin assignment (Mercator4 v7, UniTato)
Identifier: 15.2.4.2.3
Parent bin: RNA processing > pre-RNA group-I/-II intron splicing > CFM-type RNA splicing factor activities > plastidial CFM-type RNA splicing factor activities
Child terms with annotated genes: 15 > 2 > 4 > 2 > 3 > 1 (1); RNA processing > pre-RNA group-I/-II intron splicing > CFM-type RNA splicing factor activities > plastidial CFM-type RNA splicing factor activities > CRS2-CAF RNA splicing factor complexes > component *(CAF) (2)

15 > 2 > 4 > 2 > 3 > 1 (1):
Soltu.DM.02G026030

RNA processing > pre-RNA group-I/-II intron splicing > CFM-type RNA splicing factor activities > plastidial CFM-type RNA splicing factor activities > CRS2-CAF RNA splicing factor complexes > component *(CAF) (2):
Soltu.DM.11G020680 Soltu.DM.05G013210
